Fatty acid biosynthesis in Thelohanellus kitauei

Class: Lipid metabolism. Proteins placed by automatic annotation (unreviewed entries).

Member: very-long-chain (3R)-3-hydroxyacyl-CoA dehydratase (EC 4.2.1.134). Genes: RF11_07899 (A0A0C2ID00)
  a very-long-chain (3R)-3-hydroxyacyl-CoA = a very-long-chain (2E)-enoyl-CoA + H2O [RHEA:45812]
